Tetrahydrofolate interconversion in Plasmodium malariae

Class: One-carbon metabolism. Proteins placed by automatic annotation (unreviewed entries).

Other members. Genes: PmUG01_14069800 (PMUG01_14069800, A0A1A8WGG4), SHMT (PMUG01_12060800, A0A1D3SQ29)
